A KEGG organism pathway
Organism: Thermococcus eurythermalis (Prokaryotes > Archaea > Methanobacteriota > Thermococcus)
The steps and any description are KEGG's general ones. This genome's genes are matched to them by orthology.

Reactions
4-Aminobutanoate <=> Succinate semialdehyde. 4-Aminobutanoate + 2-Oxoglutarate <=> Succinate semialdehyde + L-Glutamate (R01648, EC 2.6.1.19). Catalysed by 4-aminobutyrate aminotransferase: TEU_02055.
L-Glutamate <=> Ammonia + 2-Oxoglutarate. L-Glutamate + NAD+ + H2O <=> 2-Oxoglutarate + Ammonia + NADH + H+ (R00243, EC 1.4.1.3). Catalysed by glutamate dehydrogenase (NAD(P)+): TEU_05665.
L-Glutamate <=> Ammonia + 2-Oxoglutarate. L-Glutamate + NADP+ + H2O <=> 2-Oxoglutarate + Ammonia + NADPH + H+ (R00248, EC 1.4.1.13, 1.4.1.3). Catalysed by glutamate dehydrogenase (NAD(P)+): TEU_05665; glutamate synthase (NADPH) small chain: TEU_09830, TEU_00405.
L-Glutamine + 2-Oxoglutarate => L-Glutamate. 2 L-Glutamate + NADP+ <=> L-Glutamine + 2-Oxoglutarate + NADPH + H+ (R00114, EC 1.4.1.13). Catalysed by glutamate synthase (NADPH) small chain: TEU_09830, TEU_00405.
L-Glutamate => L-Glutamine. ATP + L-Glutamate + Ammonia <=> ADP + Orthophosphate + L-Glutamine (R00253, EC 6.3.1.2). Catalysed by glutamine synthetase: TEU_03225.
L-Glutamine => Ammonia + L-Glutamate. L-Glutamine + H2O <=> L-Glutamate + Ammonia (R00256, EC 3.5.1.2). Catalysed by phosphoribosylformylglycinamidine synthase subunit PurQ / glutaminase: TEU_00695.
L-Glutamine => D-Glucosamine 6-phosphate. L-Glutamine + D-Fructose 6-phosphate <=> L-Glutamate + D-Glucosamine 6-phosphate (R00768, EC 2.6.1.16). Catalysed by glutamine---fructose-6-phosphate transaminase (isomerizing): TEU_10600, TEU_03600.
L-Glutamine => 5-Phosphoribosylamine. 5-Phosphoribosylamine + Diphosphate + L-Glutamate <=> L-Glutamine + 5-Phospho-alpha-D-ribose 1-diphosphate + H2O (R01072, EC 2.4.2.14). Catalysed by amidophosphoribosyltransferase: TEU_00755.
L-Alanine <=> Pyruvate. L-Alanine + 2-Oxoglutarate <=> Pyruvate + L-Glutamate (R00258, EC 2.6.1.2). Catalysed by alanine-synthesizing transaminase: TEU_06515.
L-Alanine => Pyruvate. L-Alanine + Glyoxylate <=> Pyruvate + Glycine (R00369, EC 2.6.1.-). Catalysed by glyoxylate aminotransferase: TEU_06515.
L-Aspartate <=> Oxaloacetate. L-Aspartate + 2-Oxoglutarate <=> Oxaloacetate + L-Glutamate (R00355, EC 2.6.1.1). Catalysed by aspartate aminotransferase: TEU_00135.
L-Aspartate => Oxaloacetate. L-Aspartate + H2O + Oxygen <=> Oxaloacetate + Ammonia + Hydrogen peroxide (R00357, EC 1.4.3.16). Catalysed by L-aspartate oxidase: TEU_00795.
L-Asparagine => L-Aspartate. L-Asparagine + H2O <=> L-Aspartate + Ammonia (R00485, EC 3.5.1.1). Catalysed by L-asparaginase: TEU_04920; L-asparaginase / beta-aspartyl-peptidase: TEU_00940.
L-Aspartate <=> D-Aspartate (R00491, EC 5.1.1.13). Catalysed by aspartate racemase: TEU_09335, TEU_09400.
L-Aspartate <=> L-Asparagine. ATP + L-Aspartate + L-Glutamine + H2O <=> AMP + Diphosphate + L-Asparagine + L-Glutamate (R00578, EC 6.3.5.4). Catalysed by asparagine synthase (glutamine-hydrolysing): TEU_08690.
L-Aspartate => N6-(1,2-Dicarboxyethyl)-AMP. GTP + IMP + L-Aspartate <=> GDP + Orthophosphate + N6-(1,2-Dicarboxyethyl)-AMP (R01135, EC 6.3.4.4). Catalysed by adenylosuccinate synthase: TEU_09990.
N6-(1,2-Dicarboxyethyl)-AMP => Fumarate. N6-(1,2-Dicarboxyethyl)-AMP <=> Fumarate + AMP (R01083, EC 4.3.2.2). Catalysed by adenylosuccinate lyase: TEU_10260.
L-Aspartate => N-Carbamoyl-L-aspartate. Carbamoyl phosphate + L-Aspartate <=> Orthophosphate + N-Carbamoyl-L-aspartate (R01397, EC 2.1.3.2). Catalysed by aspartate carbamoyltransferase catalytic subunit: TEU_01200; aspartate carbamoyltransferase regulatory subunit: TEU_01205.

This pathway is Alanine, aspartate and glutamate metabolism - Thermococcus eurythermalis.
KEGG pathway teu00250
Class: Metabolism > Amino acid metabolism
